A KEGG organism pathway
Organism: Brevibacillus formosus (Prokaryotes > Bacteria > Bacilli > Brevibacillus)
Projected from a reference pathway through KEGG orthologs, so not all of it need apply to this organism.

Reactions
- Links Ferulate and Feruloyl-CoA. Ferulate + CoA + ATP <=> Feruloyl-CoA + Products of ATP breakdown (R05744, EC 6.2.1.34). Catalysed by trans-feruloyl-CoA synthase: BP422_08130.
- Phenol => 4-Hydroxybenzoate. 4-Hydroxybenzoate <=> Phenol + CO2 (R01238, EC 4.1.1.61). Catalysed by flavin prenyltransferase: BP422_07540.
- Crotonoyl-CoA => (S)-3-Hydroxybutanoyl-CoA. (S)-3-Hydroxybutanoyl-CoA <=> Crotonoyl-CoA + H2O (R03026, EC 4.2.1.17). Catalysed by enoyl-CoA hydratase: BP422_20775.
- Benzonitrile => Benzoate. Benzonitrile + 2 H2O <=> Benzoate + Ammonia (R05591, EC 3.5.5.1). Catalysed by nitrilase: BP422_21880.
- Benzamide => Benzoate. Benzamide + H2O <=> Benzoate + Ammonia (R05590, EC 3.5.1.4). Catalysed by amidase: BP422_07935, BP422_21110.
- 3-Hydroxy-5-oxohexanoate => 3-Hydroxy-5-oxohexanoyl-CoA. 3-Hydroxy-5-oxohexanoate + Acetyl-CoA <=> 3-Hydroxy-5-oxohexanoyl-CoA + Acetate (R07832, EC 2.8.3.8). Catalysed by acetate CoA/acetoacetate CoA-transferase alpha subunit: BP422_05610, BP422_06195; acetate CoA/acetoacetate CoA-transferase beta subunit: BP422_05615, BP422_06200.

Compounds on the reference map, across all species
Catechol; Anthranilate; Phenol; 4-Hydroxybenzoate; Benzoate; 2,3-Dihydroxybenzoate; 3,4-Dihydroxybenzoate; Benzaldehyde; Aniline; Feruloyl-CoA; p-Benzoquinone; Benzoyl-CoA; Hydroquinone; 4-Aminobenzoate; 3-Hydroxyanthranilate; 4-Hydroxybenzaldehyde; 4-Hydroxy-3-methoxy-benzaldehyde; 4-Nitrophenol; Crotonoyl-CoA; 1,2,3-Trihydroxybenzene; (S)-3-Hydroxybutanoyl-CoA; Gallate; Ferulate; o-Methoxyphenol; (R)-Mandelate; (S)-Mandelate; 2-Aminophenol; alpha-Oxo-benzeneacetic acid; Phloroglucinol; 2-Maleylacetate; 4-Nitrocatechol; Anthraniloyl-CoA; 4-Hydroxyaniline; Hydroxylaminobenzene; Phenolic phosphate; Benzene-1,2,4-triol; 4-Hydroxybenzoyl-CoA; (S)-4-Hydroxymandelate; 4-Nitrophenyl phosphate; 4-Hydroxyphenylglyoxylate; 2-Pyrone-4,6-dicarboxylate; 2-Aminomuconate semialdehyde; (1E)-4-Oxobut-1-ene-1,2,4-tricarboxylate; 4-Carboxy-2-hydroxymuconate semialdehyde; 2-Amino-5-oxocyclohex-1-enecarbonyl-CoA; 3-O-Methylgallate; Benzoyl phosphate; Vanillyl alcohol; 4-Aminobenzenesulfonate; Terephthalate; Parathion; Aminoparathion; Paraoxon; Diethylthiophosphoric acid; Diethylphosphoric acid; Vanillate; 4-Carboxy-4'-sulfoazobenzene; 4-Sulfocatechol; 3-Sulfomuconate; 4-Sulfolactone; Dihydrophloroglucinol; Nitrobenzene; Nitrosobenzene; 2-Hydroxy-1,4-benzoquinone; (R)-Mandelamide; 4-Hydroxy-3-methoxyphenyl-beta-hydroxypropanoyl-CoA; 1,4-Cyclohexanedione; Benzonitrile; Benzamide; Syringic acid; 3-Nitrophenol; 3-Hydroxyaminophenol; Aminohydroquinone; Phenylboronic acid; o-Nitrobenzoate; o-Hydroxylaminobenzoate; Cyclopropanecarboxylate; Cyclopropanecarboxyl-CoA; 3-Hydroxy-5-oxohexanoate; 3-Hydroxy-5-oxohexanoyl-CoA; Thiobenzamide; Thiobenzamide S-oxide; Thiobenzamide S,S-dioxide; 5-Carboxyvanillic acid; 4-Carboxy-2-hydroxy-6-methoxy-6-oxohexa-2,4-dienoate; 5,5'-Dehydrodivanillate; 2,2',3-Trihydroxy-3'-methoxy-5,5'-dicarboxybiphenyl; 4-[2-(5-Carboxy-2-hydroxy-3-methoxyphenyl)-2-oxoethylidene]-2-hydroxy-2-pentenedioate; 4-Aminocatechol; 4-Nitrobenzoate; 4-Hydroxylaminobenzoate

This pathway is Aminobenzoate degradation - Brevibacillus formosus.
KEGG pathway bfm00627
Class: Metabolism > Xenobiotics biodegradation and metabolism

Related pathways
- Benzoate degradation; Tryptophan metabolism
